A KEGG organism pathway
Organism: Peptoniphilus sp. ING2-D1G (Prokaryotes > Bacteria > other Bacillota > Peptoniphilus)
Derived from the reference map by orthology, which does not show that the pathway is active here.

## Reactions
- L-Aspartate => 4-Phospho-L-aspartate. ATP + L-Aspartate <=> ADP + 4-Phospho-L-aspartate (R00480, EC 2.7.2.4). Catalysed by aspartate kinase: ING2D1G_0358, lysC (ING2D1G_0500).
- Pyruvate + L-Aspartate 4-semialdehyde => (2S,4S)-4-Hydroxy-2,3,4,5-tetrahydrodipicolinate. L-Aspartate 4-semialdehyde + Pyruvate <=> (2S,4S)-4-Hydroxy-2,3,4,5-tetrahydrodipicolinate + H2O (R10147, EC 4.3.3.7). Catalysed by 4-hydroxy-tetrahydrodipicolinate synthase: dapA (ING2D1G_0501).
- (2S,4S)-4-Hydroxy-2,3,4,5-tetrahydrodipicolinate => 2,3,4,5-Tetrahydrodipicolinate. 2,3,4,5-Tetrahydrodipicolinate + NAD+ + H2O <=> (2S,4S)-4-Hydroxy-2,3,4,5-tetrahydrodipicolinate + NADH + H+ (R04198, EC 1.17.1.8). Catalysed by 4-hydroxy-tetrahydrodipicolinate reductase: dapB (ING2D1G_0502).
- (2S,4S)-4-Hydroxy-2,3,4,5-tetrahydrodipicolinate => 2,3,4,5-Tetrahydrodipicolinate. 2,3,4,5-Tetrahydrodipicolinate + NADP+ + H2O <=> (2S,4S)-4-Hydroxy-2,3,4,5-tetrahydrodipicolinate + NADPH + H+ (R04199, EC 1.17.1.8). Catalysed by 4-hydroxy-tetrahydrodipicolinate reductase: dapB.

## Other genes on the map
- asd (ING2D1G_0495): Aspartate-semialdehyde dehydrogenase [K00133; EC 1.2.1.11]

This pathway is Monobactam biosynthesis - Peptoniphilus sp. ING2-D1G.
KEGG pathway ped00261
Class: Metabolism > Biosynthesis of other secondary metabolites

Monobactams are beta-lactam antibiotics containing a monocyclic beta-lactam nucleus, which is structurally different from penicillin and cephalosporin core structures with another fused ring. This diagram shows biosynthesis of nocardicin A, a naturally occurring monobactam, via the pentapeptide formed by condensation of L-4-hydroxyphenylglycine (L-pHPG), L-arginine and L-serine. Other naturally occurring monobactams are also shown but the biosynthetic pathway is not yet fully characterized. Sulfazecin and other 3-aminomonobactamic acid derivatives are derived from serine or threonine, and tabtoxinine-beta-lactam is a phytotoxin. Aztreonam, a synthetic monobactam originally isolated as SQ 26,180 from Chromobacterium violaceum, is the first clinically used monobactam.
